UDP-N-acetyl-alpha-D-glucosamine biosynthesis in Bradyrhizobium canariense

Class: Nucleotide-sugar biosynthesis. Proteins placed by automatic annotation (unreviewed entries).

Sub-pathway: UDP-N-acetyl-alpha-D-glucosamine from N-acetyl-alpha-D-glucosamine 1-phosphate
Step 1 of 1: UDP-N-acetylglucosamine diphosphorylase (EC 2.7.7.23); glucosamine-1-phosphate N-acetyltransferase (EC 2.3.1.157). Genes: glmU (SAMN05444158_1298, A0A1H1Q7K4)
  N-acetyl-alpha-D-glucosamine 1-phosphate + UTP + H(+) = UDP-N-acetyl-alpha-D-glucosamine + diphosphate [RHEA:13509]
  alpha-D-glucosamine 1-phosphate + acetyl-CoA = N-acetyl-alpha-D-glucosamine 1-phosphate + CoA + H(+) [RHEA:13725]
